Flp/Tad pili in Phocaeicola salanitronis DSM 18170

Genome GCF_000190575.1 (Bacteroidota); 1 of 12 orthologous groups present.

- TadD, Flp/Tad pilus assembly pilotin TadD, contains TPR repeats (COG5010): BACSA_RS12295 (WP_013618413.1, 558 aa), BACSA_RS16435 (WP_013619145.1, 486 aa), BACSA_RS16695 (WP_013619195.1, 1095 aa)
Not found in this genome: CpaA (COG4960), CpaB (COG3745), CpaC (COG4964), CpaE (COG4963), CpaF (COG4962), Flp (COG3847), RcpB (COG6008), TadB (COG4965), TadC (COG2064), TadE (COG4961), TadF (COG6007)
